One subsystem of Gut microbiome atlas model msp_0869, a genome-scale metabolic model of unclassified Acidaminococcaceae (metagenomic species pangenome msp_0869): 3 reactions.
The model file names no subsystems; reactions are grouped by the subsystem or pathway that their identifiers have in BiGG, VMH, KEGG or MetaCyc, so a group may be only a fragment of its pathway.

1. rxn07804, EC 1.-.-.-
   2 NADPH + 2 H+ + Trinitrotoluene → H2O + 2 NADP + 4-Hydroxylamino-2,6-dinitrotoluene  (cytosol)

2. rxn07807, EC 1.-.-.-
   2 NADH + 2 H+ + Trinitrotoluene → H2O + 2 NAD + 4-Hydroxylamino-2,6-dinitrotoluene  (cytosol)

3. rxn07832, EC 1.-.-.-
   2 NADH + 2 H+ + Trinitrotoluene ⇌ H2O + 2 NAD + 2-Hydroxylamino-4,6-dinitrotoluene  (cytosol)

Subsystem: Nitrotoluene degradation